L-methionine biosynthesis via salvage pathway in Hemisphaericaspora subhashii

Class: Amino-acid biosynthesis. Proteins placed by automatic annotation (unreviewed entries).

Sub-pathway: S-methyl-5-thio-alpha-D-ribose 1-phosphate from S-methyl-5'-thioadenosine (phosphorylase route)
Step 1 of 1: S-methyl-5'-thioadenosine phosphorylase (EC 2.4.2.28). Genes: MEU1 (J8A68_001725, A0A8J5QQI3)
  S-methyl-5'-thioadenosine + phosphate = 5-(methylsulfanyl)-alpha-D-ribose 1-phosphate + adenine [RHEA:11852]

Sub-pathway: L-methionine from S-methyl-5-thio-alpha-D-ribose 1-phosphate
Step 1 of 6: S-methyl-5-thioribose-1-phosphate isomerase (EC 5.3.1.23). Genes: MRI1 (J8A68_002716, A0A8J5V0C2)
  5-(methylsulfanyl)-alpha-D-ribose 1-phosphate = 5-(methylsulfanyl)-D-ribulose 1-phosphate [RHEA:19989]
Step 2 of 6: methylthioribulose 1-phosphate dehydratase (EC 4.2.1.109). Genes: MDE1 (J8A68_002100, A0A8J5QMR5)
  5-(methylsulfanyl)-D-ribulose 1-phosphate = 5-methylsulfanyl-2,3-dioxopentyl phosphate + H2O [RHEA:15549]
Step 3 of 6: acireductone synthase (EC 3.1.3.77). Genes: UTR4 (J8A68_000913, A0A8J5QIW8)
  5-methylsulfanyl-2,3-dioxopentyl phosphate + H2O = 1,2-dihydroxy-5-(methylsulfanyl)pent-1-en-3-one + phosphate [RHEA:21700]
Step 5 of 6: acireductone dioxygenase (Ni(2+)-requiring) (EC 1.13.11.53); acireductone dioxygenase (Fe(2+)-requiring) (EC 1.13.11.54). Genes: ADI1 (J8A68_001006, A0A8J5QRX1)
  1,2-dihydroxy-5-(methylsulfanyl)pent-1-en-3-one + O2 = 3-(methylsulfanyl)propanoate + CO + formate + 2 H(+) [RHEA:14161]
  1,2-dihydroxy-5-(methylsulfanyl)pent-1-en-3-one + O2 = 4-methylsulfanyl-2-oxobutanoate + formate + 2 H(+) [RHEA:24504]
